Glycine, serine, alanine, and threonine metabolism in Olsenella scatoligenes SK9K4
Subsystem of EMBL GEMs Olsenella scatoligenes SK9K4, a genome-scale metabolic model of Olsenella scatoligenes SK9K4. It holds 3 reactions and 3 genes.
The model file names no subsystems; reactions are grouped by the subsystem or pathway that their identifiers have in BiGG, VMH, KEGG or MetaCyc, so a group may be only a fragment of its pathway.

1. HSDx, EC 1.1.1.3
   L-Homoserine + NAD+ <=> L-Aspartate 4-semialdehyde + H+ + NADH  (cytosol)
   Genes: WP_059054691.1

2. L-allo-Threonine Aldolase, EC 4.1.2.5
   L-Allo-threonine => Acetaldehyde + Glycine  (cytosol)
   Genes: WP_059052419.1

3. Threonine aldolase, EC 4.1.2.5
   L-Threonine => Acetaldehyde + Glycine  (cytosol)
   Genes: WP_059052419.1 or WP_059055115.1